Pathway: Lipopolysaccharide biosynthesis - Gallibacterium salpingitidis
KEGG pathway gss00540
Organism: Gallibacterium salpingitidis (Prokaryotes > Bacteria > other Gammaproteobacteria > Gallibacterium)
Derived from the reference map by orthology, which does not show that the pathway is active here.
Class: Metabolism > Glycan biosynthesis and metabolism

KDO2-lipid A biosynthesis, Raetz pathway, LpxL-LpxM type (module M00060, complete in this genome)
(1) UDP-N-acetyl-alpha-D-glucosamine => UDP-3-O-(3-hydroxytetradecanoyl)-N-acetylglucosamine. (3R)-3-Hydroxytetradecanoyl-[acyl-carrier protein] + UDP-N-acetyl-alpha-D-glucosamine <=> Acyl-carrier protein + UDP-3-O-(3-hydroxytetradecanoyl)-N-acetylglucosamine (R04567, EC 2.3.1.129). Catalysed by UDP-N-acetylglucosamine acyltransferase: lpxA (NYR30_09375).
(2) UDP-3-O-(3-hydroxytetradecanoyl)-N-acetylglucosamine => UDP-3-O-(3-hydroxytetradecanoyl)-D-glucosamine. UDP-3-O-(3-hydroxytetradecanoyl)-N-acetylglucosamine + H2O <=> UDP-3-O-(3-hydroxytetradecanoyl)-D-glucosamine + Acetate (R04587, EC 3.5.1.108). Catalysed by UDP-3-O-[3-hydroxymyristoyl] N-acetylglucosamine deacetylase: lpxC (NYR30_07750).
(3) UDP-3-O-(3-hydroxytetradecanoyl)-D-glucosamine => UDP-2,3-bis(3-hydroxytetradecanoyl)glucosamine. UDP-3-O-(3-hydroxytetradecanoyl)-D-glucosamine + (3R)-3-Hydroxytetradecanoyl-[acyl-carrier protein] <=> UDP-2,3-bis(3-hydroxytetradecanoyl)glucosamine + Acyl-carrier protein (R04550, EC 2.3.1.191). Catalysed by UDP-3-O-[3-hydroxymyristoyl] glucosamine N-acyltransferase: lpxD (NYR30_09385).
(4) UDP-2,3-bis(3-hydroxytetradecanoyl)glucosamine => Lipid X. UDP-2,3-bis(3-hydroxytetradecanoyl)glucosamine + H2O <=> UMP + Lipid X (R04549, EC 3.6.1.54). Catalysed by UDP-2,3-diacylglucosamine hydrolase: lpxH (NYR30_08535).
(5) UDP-2,3-bis(3-hydroxytetradecanoyl)glucosamine + Lipid X => Lipid A disaccharide. UDP-2,3-bis(3-hydroxytetradecanoyl)glucosamine + Lipid X <=> UDP + Lipid A disaccharide (R04606, EC 2.4.1.182). Catalysed by lipid-A-disaccharide synthase: lpxB (NYR30_09370).
(6) Lipid A disaccharide => 2,3,2'3'-Tetrakis(3-hydroxytetradecanoyl)-D-glucosaminyl-1,6-beta-D-glucosamine 1,4'-bisphosphate. ATP + Lipid A disaccharide <=> ADP + 2,3,2'3'-Tetrakis(3-hydroxytetradecanoyl)-D-glucosaminyl-1,6-beta-D-glucosamine 1,4'-bisphosphate (R04657, EC 2.7.1.130). Catalysed by tetraacyldisaccharide 4'-kinase: lpxK (NYR30_09300).
(7) 2,3,2'3'-Tetrakis(3-hydroxytetradecanoyl)-D-glucosaminyl-1,6-beta-D-glucosamine 1,4'-bisphosphate => 3-Deoxy-D-manno-octulosonyl-lipid IV(A). 2,3,2'3'-Tetrakis(3-hydroxytetradecanoyl)-D-glucosaminyl-1,6-beta-D-glucosamine 1,4'-bisphosphate + CMP-3-deoxy-D-manno-octulosonate <=> 3-Deoxy-D-manno-octulosonyl-lipid IV(A) + CMP (R04658, EC 2.4.99.12). Catalysed by 3-deoxy-D-manno-octulosonic-acid transferase: waaA (NYR30_01155).
(8) 3-Deoxy-D-manno-octulosonyl-lipid IV(A) => KDO2-lipid IVA. 3-Deoxy-D-manno-octulosonyl-lipid IV(A) + CMP-3-deoxy-D-manno-octulosonate <=> KDO2-lipid IVA + CMP (R05074, EC 2.4.99.13). Catalysed by 3-deoxy-D-manno-octulosonic-acid transferase: waaA.
(9) KDO2-lipid IVA => Lauroyl-KDO2-lipid IV(A). Dodecanoyl-[acyl-carrier protein] + KDO2-lipid IVA <=> Lauroyl-KDO2-lipid IV(A) + Acyl-carrier protein (R05146, EC 2.3.1.241). Catalysed by Kdo2-lipid IVA lauroyltransferase/acyltransferase: lpxL (NYR30_05775).
(10) Lauroyl-KDO2-lipid IV(A) => KDO2-lipid A. Tetradecanoyl-[acp] + Lauroyl-KDO2-lipid IV(A) <=> KDO2-lipid A + Acyl-carrier protein (R05075, EC 2.3.1.243). Catalysed by lauroyl-Kdo2-lipid IVA myristoyltransferase: lpxM (NYR30_08650).

Further reactions
* 1-Dephospho-KDO2-lipid A => 1-PEtN-KDO2-lipid A. Phosphatidylethanolamine + 1-Dephospho-KDO2-lipid A <=> Diacylglycerol + 1-PEtN-KDO2-lipid A (R12202, EC 2.7.8.43). Catalysed by lipid A ethanolaminephosphotransferase: NYR30_10850.
* 3-Deoxy-D-manno-octulosonyl-lipid IV(A) => 4-O-Phospho-alpha-Kdo-(2->6)-lipid IVA. 3-Deoxy-D-manno-octulosonyl-lipid IV(A) + ATP <=> 4-O-Phospho-alpha-Kdo-(2->6)-lipid IVA + ADP (R09767, EC 2.7.1.166). Catalysed by 3-deoxy-D-manno-octulosonic acid kinase: NYR30_01165.
* (9Z)-Hexadec-9-enoyl-KDO2-lipid IV(A) => Palmitoleoyl-myristoyl-KDO2-lipid A. Tetradecanoyl-[acp] + (9Z)-Hexadec-9-enoyl-KDO2-lipid IV(A) <=> Palmitoleoyl-myristoyl-KDO2-lipid A + Acyl-carrier protein (R12197, EC 2.3.1.243). Catalysed by lauroyl-Kdo2-lipid IVA myristoyltransferase: lpxM.
* KDO2-lipid A => KDO2-lipid A 1-(2-aminoethyl diphosphate). Phosphatidylethanolamine + KDO2-lipid A <=> Diacylglycerol + KDO2-lipid A 1-(2-aminoethyl diphosphate) (R11555, EC 2.7.8.43). Catalysed by lipid A ethanolaminephosphotransferase: NYR30_10850.
* KDO2-lipid A 1-(2-aminoethyl diphosphate) => KDO2-lipid A 1,4'-bis(2-aminoethyl diphosphate). Phosphatidylethanolamine + KDO2-lipid A 1-(2-aminoethyl diphosphate) <=> Diacylglycerol + KDO2-lipid A 1,4'-bis(2-aminoethyl diphosphate) (R11557, EC 2.7.8.43). Catalysed by lipid A ethanolaminephosphotransferase: NYR30_10850.
* Octadecanoyl-[acyl-carrier protein] + H. pylori KDO2-lipid IVA <=> Stearoyl-KDO2-lipid IVA + Acyl-carrier protein (R12193, EC 2.3.1.-). Catalysed by Kdo2-lipid IVA lauroyltransferase/acyltransferase: lpxL.
* 3-Deoxy-D-manno-octulosonyl-lipid IV(A) + CMP-3-deoxy-D-manno-octulosonate <=> Di[3-deoxy-D-manno-octulosonyl]-lipid IV(A) + CMP (R06285, EC 2.4.99.13). Catalysed by 3-deoxy-D-manno-octulosonic-acid transferase: waaA.

Other genes on the map
* waaF (NYR30_02380): lipopolysaccharide heptosyltransferase II [K02843; EC 2.4.99.24]
* NYR30_03965: O-antigen ligase family protein [K02847; EC 2.4.99.26]

Modules complete in this genome
* KDO2-lipid A biosynthesis, Raetz pathway, LpxL-LpxM type (M00060)
